FMN biosynthesis in Lentzea fradiae

Class: Cofactor biosynthesis. Proteins placed by automatic annotation (unreviewed entries).

Sub-pathway: FMN from riboflavin (ATP route)
Step 1 of 1: riboflavin kinase (EC 2.7.1.26); FAD synthase (EC 2.7.7.2). Genes: SAMN05216553_107159 (A0A1G7TCR3)
  riboflavin + ATP = FMN + ADP + H(+) [RHEA:14357]
  FMN + ATP + H(+) = FAD + diphosphate [RHEA:17237]
